Pathway: Carbapenem biosynthesis - Dermacoccus abyssi
KEGG pathway day00332
Organism: Dermacoccus abyssi (Prokaryotes > Bacteria > Actinomycetota > Dermacoccus)
Genes are placed on KEGG's reference pathway by orthology. The organism may not use every step.
Class: Metabolism > Biosynthesis of other secondary metabolites

Reactions
* L-Glutamate => L-Glutamyl 5-phosphate. ATP + L-Glutamate <=> ADP + L-Glutamyl 5-phosphate (R00239, EC 2.7.2.11). Catalysed by glutamate 5-kinase: FV141_08430.
* L-Glutamyl 5-phosphate => L-Glutamate 5-semialdehyde. L-Glutamate 5-semialdehyde + Orthophosphate + NADP+ <=> L-Glutamyl 5-phosphate + NADPH + H+ (R03313, EC 1.2.1.41). Catalysed by glutamate-5-semialdehyde dehydrogenase: FV141_08425.
